Tetrahydrobiopterin biosynthesis in Haliaeetus albicilla

Class: Cofactor biosynthesis. Proteins placed by automatic annotation (unreviewed entries).

Other members. Genes: Pts (HALALB_R12935, A0A7K7N750)
